Insulin secretion - Odobenus rosmarus divergens (Pacific walrus)
KEGG pathway oro04911
Organism: Odobenus rosmarus divergens (Pacific walrus) (Eukaryotes > Animals > Mammals > Carnivora)
The steps and any description are KEGG's general ones. This genome's genes are matched to them by orthology.
Class: Organismal Systems > Endocrine system

Pancreatic beta cells are specialised endocrine cells that continuously sense the levels of blood sugar and other fuels and, in response, secrete insulin to maintain normal fuel homeostasis. Glucose-induced insulin secretion and its potentiation constitute the principal mechanism of insulin release. Glucose is transported by the glucose transporter (GLUT) into the pancreatic beta-cell. Metabolism of glucose generates ATP, which inhibits ATP-sensitive K+ channels and causes voltage-dependent Ca2+ influx. Elevation of [Ca2+]i triggers exocytotic release of insulin granules. Insulin secretion is further regulated by several hormones and neurotransmitters. Peptide hormones, such as glucagon-like peptide 1 (GLP-1), increase cAMP levels and thereby potentiate insulin secretion via the combined action of PKA and Epac2. Achetylcholine (ACh), a major parasympathetic neurotransmitter, binds to Gq-coupled receptors and activates phospholipase C- (PLC-), and the stimulatory effects involve activation of protein kinase C (PKC), which stimulates exocytosis. In addition, ACh mobilizes intracellular Ca2+ by activation of IP3 receptors.

[Interactions and regulation (reference wiring, genes placed by orthology)]
- ATP inhibits TRPM4 and ABCC8.
- Calcium cation activates CAMK2G group (CAMK2G, CAMK2D, CAMK2A, CAMK2B).
- GCG activates GLP1R.
- GLP1R activates GNAS/105757053 [GNAS].
- GNAS/105757053 [GNAS] activates ADCY1 group (ADCY1, ADCY2, ADCY3, ADCY4, ADCY5, ADCY6, ADCY7, ADCY8, ADCY9).
- ADCY1 group activates 3',5'-Cyclic AMP.
- 3',5'-Cyclic AMP activates PRKACB/PRKACA and RAPGEF4.
- PRKACB/PRKACA activates CREB1 group (CREB1, ATF2, ATF4, CREB3L3, CREB3L4, CREB3, CREB3L2, CREB3L1, CREB5, ATF6B), CACNA1C group (CACNA1C, CACNA1D, CACNA1F, CACNA1S), PDX1 and ITPR3.
- PRKACB/PRKACA inhibits ABCC8.
- PDX1 induces expression of INS.
- CREB1 group induces expression of INS.
- RAPGEF4 activates the complex of RIMS2 + PCLO and RYR2/101368222 [RYR2].
- RAPGEF4 inhibits ABCC8.
- The complex of RIMS2 + PCLO activates RAB3A.
- GIP activates GPR119.
- GPR119 activates GNAS/105757053 [GNAS].
- ADCYAP1 activates ADCYAP1R1.
- ADCYAP1R1 activates GNAS/105757053 [GNAS] and GNAQ/GNA11.
- GNAQ/GNA11 activates PLCB3 group (PLCB3, PLCB2, PLCB4, PLCB1).
- PLCB3 group activates D-myo-Inositol 1,4,5-trisphosphate and Diacylglycerol.
- D-myo-Inositol 1,4,5-trisphosphate activates ITPR3.
- Diacylglycerol activates PRKCA/PRKCB/PRKCG.
- Acetylcholine activates CHRM3.
- CHRM3 activates GNAQ/GNA11.
- CCKAR activates GNAQ/GNA11.
- Fatty acid activates FFAR1.
- FFAR1 activates GNAQ/GNA11.

[Genes]
- CHRM3 (101362497): muscarinic acetylcholine receptor M3 [K04131]
- ATP1B2 (101362729): sodium/potassium-transporting ATPase subunit beta-2 [K01540]
- PRKCG (101363254): protein kinase C gamma type isoform X1 [K19663; EC 2.7.11.13]
- GNAS (101364060): guanine nucleotide-binding protein G(s) subunit alpha isoforms XLas isoform X1 [K04632]
- ADCY9 (101364108): adenylate cyclase type 9 [K08049; EC 4.6.1.1]
- GIP (101364460): gastric inhibitory polypeptide [K05258]
- CACNA1F (101364481): voltage-dependent L-type calcium channel subunit alpha-1F isoform X1 [K04853]
- SLC2A1 (101365014): solute carrier family 2, facilitated glucose transporter member 1 [K07299]
- ADCY2 (101365382): adenylate cyclase type 2 [K08042; EC 4.6.1.1]
- CACNA1C (101365624): voltage-dependent L-type calcium channel subunit alpha-1C isoform X1 [K04850]
- KCNMB4 (101365723): calcium-activated potassium channel subunit beta-4 [K04941]
- ATP1A1 (101366083): sodium/potassium-transporting ATPase subunit alpha-1 isoform X1 [K01539; EC 7.2.2.13]
- ABCC8 (101366537): ATP-binding cassette sub-family C member 8 isoform X2 [K05032]
- GLP1R (101366823): glucagon-like peptide 1 receptor [K04581]
- KCNJ11 (101366830): ATP-sensitive inward rectifier potassium channel 11 [K05004]
- SLC2A2 (101367009): solute carrier family 2, facilitated glucose transporter member 2 isoform X1 [K07593]
- PRKACB (101367408): cAMP-dependent protein kinase catalytic subunit beta [K04345; EC 2.7.11.11]
- CAMK2G (101367567): calcium/calmodulin-dependent protein kinase type II subunit gamma isoform X2 [K04515; EC 2.7.11.17]
- TRPM4 (101368019): transient receptor potential cation channel subfamily M member 4 [K04979]
- ATF4 (101368122): cyclic AMP-dependent transcription factor ATF-4 [K04374]
- ATP1B3 (101368218): sodium/potassium-transporting ATPase subunit beta-3 isoform X1 [K01540]
- 101368222: ryanodine receptor 2-like [K04962]
- ADCY3 (101368682): adenylate cyclase type 3 [K08043; EC 4.6.1.1]
- CCKAR (101369318): cholecystokinin receptor type A [K04194]
- KCNN1 (101370332): small conductance calcium-activated potassium channel protein 1 isoform X2 [K04942]
- ADCY8 (101370350): adenylate cyclase type 8 isoform X1 [K08048; EC 4.6.1.1]
- FFAR1 (101370691): free fatty acid receptor 1 [K04325]
- KCNMB2 (101371468): calcium-activated potassium channel subunit beta-2 [K04938]
- STX1A (101371675): syntaxin-1A [K04560]
- RAB3A (101372691): ras-related protein Rab-3A [K07882]
- RYR2 (101372904): ryanodine receptor 2 [K04962]
- 101373053: LOW QUALITY PROTEIN: potassium channel subfamily U member 1-like [K05274]
- ADCY6 (101373816): adenylate cyclase type 6 isoform X1 [K08046; EC 4.6.1.1]
- ATF2 (101374034): cyclic AMP-dependent transcription factor ATF-2 isoform X1 [K04450]
- ADCY4 (101374313): adenylate cyclase type 4 [K08044; EC 4.6.1.1]
- KCNN2 (101374769): small conductance calcium-activated potassium channel protein 2 isoform X1 [K04943]
- KCNN3 (101374891): small conductance calcium-activated potassium channel protein 3 isoform X1 [K04944]
- KCNMA1 (101374985): calcium-activated potassium channel subunit alpha-1 isoform X1 [K04936]
- CAMK2D (101375584): calcium/calmodulin-dependent protein kinase type II subunit delta [K04515; EC 2.7.11.17]
- PLCB3 (101375710): 1-phosphatidylinositol 4,5-bisphosphate phosphodiesterase beta-3 isoform X1 [K05858; EC 3.1.4.11]
- RIMS2 (101375940): regulating synaptic membrane exocytosis protein 2 isoform X4 [K15297]
- CAMK2A (101375944): calcium/calmodulin-dependent protein kinase type II subunit alpha isoform X1 [K04515; EC 2.7.11.17]
- CREB3L3 (101376293): cyclic AMP-responsive element-binding protein 3-like protein 3 isoform X2 [K09048]
- ATP1B4 (101376641): protein ATP1B4 isoform X2 [K01540]
- ATP1A3 (101376936): sodium/potassium-transporting ATPase subunit alpha-3 isoform X1 [K01539; EC 7.2.2.13]
- ATP1B1 (101377129): sodium/potassium-transporting ATPase subunit beta-1 [K01540]
- ADCY7 (101377421): adenylate cyclase type 7 [K08047; EC 4.6.1.1]
- ADCYAP1R1 (101378697): pituitary adenylate cyclase-activating polypeptide type I receptor isoform X2 [K04587]
- ADCY1 (101379158): adenylate cyclase type 1 [K08041; EC 4.6.1.1]
- ATP1A2 (101379349): sodium/potassium-transporting ATPase subunit alpha-2 [K01539; EC 7.2.2.13]
- ATP1A4 (101379646): sodium/potassium-transporting ATPase subunit alpha-4 [K01539; EC 7.2.2.13]
- PLCB2 (101379806): 1-phosphatidylinositol 4,5-bisphosphate phosphodiesterase beta-2 [K05858; EC 3.1.4.11]
- GCG (101380721): glucagon [K05259]
- ITPR3 (101380808): inositol 1,4,5-trisphosphate receptor type 3 isoform X2 [K04960]
- ADCY5 (101380824): adenylate cyclase type 5 [K08045; EC 4.6.1.1]
- PRKCB (101380879): protein kinase C beta type isoform X1 [K19662; EC 2.7.11.13]
- SNAP25 (101380987): synaptosomal-associated protein 25 isoform X1 [K18211]
- PCLO (101381322): protein piccolo [K16882]
- ATF6B (101381436): cyclic AMP-dependent transcription factor ATF-6 beta isoform X2 [K09049]
- VAMP2 (101381733): vesicle-associated membrane protein 2 isoform X1 [K13504]
- CREB3L4 (101381943): cyclic AMP-responsive element-binding protein 3-like protein 4 isoform X1 [K09048]
- KCNMB1 (101381979): calcium-activated potassium channel subunit beta-1 [K04937]
- RAPGEF4 (101382059): rap guanine nucleotide exchange factor 4 isoform X1 [K04351]
- PDX1 (101382101): pancreas/duodenum homeobox protein 1 [K07594]
- FXYD2 (101382690): sodium/potassium-transporting ATPase subunit gamma isoform X2 [K01538]
- PRKACA (101383001): cAMP-dependent protein kinase catalytic subunit alpha isoform X1 [K04345; EC 2.7.11.11]
- CREB1 (101383024): cyclic AMP-responsive element-binding protein 1 isoform X1 [K05870]
- ADCYAP1 (101383041): pituitary adenylate cyclase-activating polypeptide [K05262]
- KCNN4 (101383222): intermediate conductance calcium-activated potassium channel protein 4 [K04945]
- GCK (101383256): glucokinase [K12407; EC 2.7.1.2]
- CACNA1D (101383514): voltage-dependent L-type calcium channel subunit alpha-1D isoform X1 [K04851]
- INS (101383590): insulin [K04526]
- CREB3 (101383806): cyclic AMP-responsive element-binding protein 3 [K09048]
- GPR119 (101383865): glucose-dependent insulinotropic receptor [K08424]
- CAMK2B (101384300): calcium/calmodulin-dependent protein kinase type II subunit beta isoform X1 [K04515; EC 2.7.11.17]
- GNAQ (101384596): guanine nucleotide-binding protein G(q) subunit alpha [K04634]
- CREB5 (101384862): cyclic AMP-responsive element-binding protein 5 [K09047]
- GNA11 (101385358): guanine nucleotide-binding protein subunit alpha-11 [K04635]
- CREB3L2 (101385675): cyclic AMP-responsive element-binding protein 3-like protein 2 [K09048]
- CREB3L1 (101385783): cyclic AMP-responsive element-binding protein 3-like protein 1 [K09048]
- CACNA1S (101385947): voltage-dependent L-type calcium channel subunit alpha-1S [K04857]
- PRKCA (101386060): protein kinase C alpha type [K02677; EC 2.7.11.13]
- PLCB4 (101386162): 1-phosphatidylinositol 4,5-bisphosphate phosphodiesterase beta-4 isoform X2 [K05858; EC 3.1.4.11]
- PLCB1 (101386750): 1-phosphatidylinositol 4,5-bisphosphate phosphodiesterase beta-1 isoform X1 [K05858; EC 3.1.4.11]
- 105757053: neuroendocrine secretory protein 55 [K04632]

[Compounds on the reference map, across all species]
ATP; Pyruvate; D-Glucose; Calcium cation; D-Glucose 6-phosphate; Fatty acid; Diacylglycerol; Potassium cation; 3',5'-Cyclic AMP; D-myo-Inositol 1,4,5-trisphosphate; Sodium cation; Acetylcholine

[Related pathways]
- Citrate cycle (TCA cycle); Calcium signaling pathway
